A KEGG organism pathway
Organism: Xanthomonas indica (Prokaryotes > Bacteria > other Gammaproteobacteria > Xanthomonas)
Genes are placed on KEGG's reference pathway by orthology. The organism may not use every step.
Only part of this genome's gene assignments is listed here.

[Reaction sequence 1 (genes listed for only part of it)]
1. 2-Oxoglutarate + Enzyme N6-(lipoyl)lysine => [Dihydrolipoyllysine-residue succinyltransferase] S-succinyldihydrolipoyllysine. Reaction R00621 then R03316 or R01700.
2. [Dihydrolipoyllysine-residue succinyltransferase] S-succinyldihydrolipoyllysine <=> Succinyl-CoA + Enzyme N6-(dihydrolipoyl)lysine. Succinyl-CoA + Enzyme N6-(dihydrolipoyl)lysine <=> CoA + [Dihydrolipoyllysine-residue succinyltransferase] S-succinyldihydrolipoyllysine (R02570, EC 2.3.1.61). Catalysed by 2-oxoglutarate dehydrogenase E2 component (dihydrolipoamide succinyltransferase): sucB (Q7W82_14630).
3. Enzyme N6-(dihydrolipoyl)lysine <=> Enzyme N6-(lipoyl)lysine. Enzyme N6-(dihydrolipoyl)lysine + NAD+ <=> Enzyme N6-(lipoyl)lysine + NADH + H+ (R07618, EC 1.8.1.4). Catalysed by dihydrolipoyl dehydrogenase: lpdA (Q7W82_05610), lpdA (Q7W82_14635).
4. Succinyl-CoA <=> Succinate. ATP + Succinate + CoA <=> ADP + Orthophosphate + Succinyl-CoA (R00405, EC 6.2.1.5). Catalysed by succinyl-CoA synthetase alpha subunit: sucD (Q7W82_17915); succinyl-CoA synthetase beta subunit: sucC (Q7W82_17920).
5. Succinate <=> Fumarate. Quinone + Succinate <=> Hydroquinone + Fumarate (R02164, EC 1.3.5.1). Catalysed by succinate dehydrogenase flavoprotein subunit: sdhA (Q7W82_11345); succinate dehydrogenase cytochrome b subunit: sdhC (Q7W82_11335); succinate dehydrogenase membrane anchor subunit: sdhD (Q7W82_11340).
6. Fumarate <=> (S)-Malate. (S)-Malate <=> Fumarate + H2O (R01082, EC 4.2.1.2). Catalysed by fumarate hydratase, class I: Q7W82_14935.
7. (S)-Malate => Oxaloacetate. Reaction R00342 or R00361.

[Reaction sequence 2]
1. Pyruvate + Thiamin diphosphate => 2-(alpha-Hydroxyethyl)thiamine diphosphate. Pyruvate + Thiamin diphosphate <=> 2-(alpha-Hydroxyethyl)thiamine diphosphate + CO2 (R00014, EC 1.2.4.1). Catalysed by pyruvate dehydrogenase E1 component: aceE (Q7W82_04930).
2. 2-(alpha-Hydroxyethyl)thiamine diphosphate + Enzyme N6-(lipoyl)lysine <=> [Dihydrolipoyllysine-residue acetyltransferase] S-acetyldihydrolipoyllysine + Thiamin diphosphate (R03270, EC 1.2.4.1). Catalysed by pyruvate dehydrogenase E1 component: aceE.
3. [Dihydrolipoyllysine-residue acetyltransferase] S-acetyldihydrolipoyllysine <=> Acetyl-CoA + Enzyme N6-(dihydrolipoyl)lysine. Acetyl-CoA + Enzyme N6-(dihydrolipoyl)lysine <=> CoA + [Dihydrolipoyllysine-residue acetyltransferase] S-acetyldihydrolipoyllysine (R02569, EC 2.3.1.12). Catalysed by pyruvate dehydrogenase E2 component (dihydrolipoyllysine-residue acetyltransferase): aceF (Q7W82_05605).
- Alternative to steps 1-3: Pyruvate => Acetyl-CoA. Pyruvate + CoA + NAD+ <=> Acetyl-CoA + CO2 + NADH + H+ (R00209, EC 1.2.1.104). Catalysed by pyruvate dehydrogenase E1 component: aceE; dihydrolipoyl dehydrogenase: lpdA; pyruvate dehydrogenase E2 component (dihydrolipoyllysine-residue acetyltransferase): aceF.
4. Enzyme N6-(dihydrolipoyl)lysine <=> Enzyme N6-(lipoyl)lysine. Reaction R07618 (lpdA), as in step 3 of reaction sequence 1.

[Reaction sequence 3 (genes listed for only part of it)]
1. Oxaloacetate + Acetyl-CoA <=> Citrate. Citrate + CoA <=> Acetyl-CoA + H2O + Oxaloacetate (R00351, EC 2.3.3.5). Catalysed by 2-methylcitrate synthase: prpC (Q7W82_08205).
2. Citrate <=> Isocitrate. Citrate <=> cis-Aconitate + H2O (R01325, EC 4.2.1.3). Catalysed by aconitate hydratase 2 / 2-methylisocitrate dehydratase: acnB (Q7W82_12625); aconitate hydratase A / 2-methylisocitrate dehydratase: acnA (Q7W82_12580). Then: Isocitrate <=> cis-Aconitate + H2O (R01900, EC 4.2.1.3). Catalysed by aconitate hydratase 2 / 2-methylisocitrate dehydratase: acnB; aconitate hydratase A / 2-methylisocitrate dehydratase: acnA. Alternatively: Citrate <=> Isocitrate (R01324, EC 4.2.1.3). Catalysed by aconitate hydratase 2 / 2-methylisocitrate dehydratase: acnB; aconitate hydratase A / 2-methylisocitrate dehydratase: acnA.
3. Isocitrate => 2-Oxoglutarate. Reaction R01899 then R00268 or R00267 or R00709.

The pathway described above: Citrate cycle (TCA cycle) - Xanthomonas indica
KEGG pathway xin00020
Class: Metabolism > Carbohydrate metabolism

[Modules complete in this genome]
- Citrate cycle, first carbon oxidation, oxaloacetate => 2-oxoglutarate (M00010)
- Citrate cycle, second carbon oxidation, 2-oxoglutarate => oxaloacetate (M00011)
- Pyruvate oxidation, pyruvate => acetyl-CoA (M00307)
- Methylcitrate cycle (M00982)
